Pathway: Chloroalkane and chloroalkene degradation - Citrobacter freundii CFNIH1
KEGG pathway cfd00625
Organism: Citrobacter freundii CFNIH1 (Prokaryotes > Bacteria > Enterobacteria > Citrobacter)
Derived from the reference map by orthology, which does not show that the pathway is active here.
Class: Metabolism > Xenobiotics biodegradation and metabolism

[Reactions]
- Formaldehyde => Formate. Formaldehyde + NAD+ + H2O <=> Formate + NADH + H+ (R00604, EC 1.2.1.46). Catalysed by glutathione-independent formaldehyde dehydrogenase: CFNIH1_25885.
- trans-3-Chloro-2-propene-1-ol => trans-3-Chloroallyl aldehyde. trans-3-Chloro-2-propene-1-ol + NAD+ <=> trans-3-Chloroallyl aldehyde + NADH + H+ (R05233, EC 1.1.1.1). Catalysed by S-(hydroxymethyl)glutathione dehydrogenase / alcohol dehydrogenase: CFNIH1_18300; acetaldehyde dehydrogenase / alcohol dehydrogenase: CFNIH1_19375; alcohol dehydrogenase: CFNIH1_05570, CFNIH1_07070.
- cis-3-Chloro-2-propene-1-ol => cis-3-Chloroallyl aldehyde. cis-3-Chloro-2-propene-1-ol + NAD+ <=> cis-3-Chloroallyl aldehyde + NADH + H+ (R05234, EC 1.1.1.1). Catalysed by S-(hydroxymethyl)glutathione dehydrogenase / alcohol dehydrogenase: CFNIH1_18300; acetaldehyde dehydrogenase / alcohol dehydrogenase: CFNIH1_19375; alcohol dehydrogenase: CFNIH1_05570, CFNIH1_07070.
